Nutrient uptake > nitrogen assimilation > systemic nitrogen signalling > CEP-receptor kinase (CEPR)
Sorghum bicolor, MapMan bin assignment (PLAZA 5.0)

Identifier: 25.1.1.2
Parent bin: Nutrient uptake > nitrogen assimilation > systemic nitrogen signalling

Genes assigned to this bin (3):
- LOC8071526 (receptor protein-tyrosine kinase CEPR1)
- LOC8057178 (receptor protein-tyrosine kinase CEPR2)
- LOC8061009 (receptor protein-tyrosine kinase CEPR2)
